Organism: Geodermatophilus obscurus DSM 43160. Proteins placed by automatic annotation (unreviewed entries).

Member: apolipoprotein N-acyltransferase (EC 2.3.1.269). Genes: lnt (Gobs_2703, D2S6G2)
  N-terminal S-1,2-diacyl-sn-glyceryl-L-cysteinyl-[lipoprotein] + a glycerophospholipid = N-acyl-S-1,2-diacyl-sn-glyceryl-L-cysteinyl-[lipoprotein] + a 2-acyl-sn-glycero-3-phospholipid + H(+) [RHEA:48228]

Pathway: lipoprotein biosynthesis (N-acyl transfer) (protein modification) in Geodermatophilus obscurus DSM 43160.
